# Glycerolipid metabolism - Anastrepha ludens (Mexican fruit fly)
KEGG pathway alud00561
Organism: Anastrepha ludens (Mexican fruit fly) (Eukaryotes > Animals > Insects > Diptera)
Derived from the reference map by orthology, which does not show that the pathway is active here.
Class: Metabolism > Lipid metabolism

Triacylglycerol biosynthesis (module M00089, complete in this genome)
Step 1: sn-Glycerol 3-phosphate => 1-Acyl-sn-glycerol 3-phosphate. sn-Glycerol 3-phosphate + Acyl-CoA <=> 1-Acyl-sn-glycerol 3-phosphate + CoA (R00851, EC 2.3.1.15). Catalysed by glycerol-3-phosphate O-acyltransferase 1/2: mino (128855289); glycerol-3-phosphate O-acyltransferase 3/4: Gpat4 (128866604).
Step 2: 1-Acyl-sn-glycerol 3-phosphate => Phosphatidate. Phosphatidate + CoA <=> 1-Acyl-sn-glycerol 3-phosphate + Acyl-CoA (R02241, EC 2.3.1.51). Catalysed by lysophosphatidate acyltransferase: Agpat1 (128858962); lysophosphatidic acid acyltransferase / lysophosphatidylinositol acyltransferase: 128860343, 128860344.
Step 3: Phosphatidate => 1,2-Diacyl-sn-glycerol. Phosphatidate + H2O <=> 1,2-Diacyl-sn-glycerol + Orthophosphate (R02239, EC 3.1.3.4). Catalysed by phospholipid phosphatase: 128860602, 128860603, 128860604, 128862236, 128865682, 128867959; phosphatidate phosphatase LPIN: Lpin (128866862); diacylglycerol diphosphate phosphatase / phosphatidate phosphatase: 128863203.
Step 4: 1,2-Diacyl-sn-glycerol => Triacylglycerol. Triacylglycerol + CoA <=> 1,2-Diacyl-sn-glycerol + Acyl-CoA (R02251, EC 2.3.1.20). Catalysed by diacylglycerol O-acyltransferase 1: mdy (128864920).

Further reactions
- 1-Acylglycerol => Glycerol. 1-Acylglycerol + H2O <=> Glycerol + Fatty acid (R01351, EC 3.1.1.23). Catalysed by abhydrolase domain-containing protein 16A: 128860830.
- Glycerol => sn-Glycerol 3-phosphate. ATP + Glycerol <=> ADP + sn-Glycerol 3-phosphate (R00847, EC 2.7.1.30). Catalysed by glycerol kinase: 128860620, 128861620, Gk1 (128862294), mri (128862296), 128865718.
- 1-Acylglycerol => 1-Acyl-sn-glycerol 3-phosphate. ATP + 1-Acylglycerol <=> ADP + 1-Acyl-sn-glycerol 3-phosphate (R02757, EC 2.7.1.94). Catalysed by acylglycerol kinase: Mulk (128864046).
- 1-Acylglycerol => 1,2-Diacyl-sn-glycerol. Acyl-CoA + 1-Acylglycerol <=> CoA + 1,2-Diacyl-sn-glycerol (R03755, EC 2.3.1.22). Catalysed by 2-acylglycerol O-acyltransferase 2: 128865108, 128866220, 128866571; DGAT1/2-independent enzyme synthesizing storage lipids: 128857239.
- 1,2-Diacyl-sn-glycerol => Phosphatidate. ATP + 1,2-Diacyl-sn-glycerol <=> ADP + Phosphatidate (R02240, EC 2.7.1.107). Catalysed by diacylglycerol kinase (ATP): 128856105, 128856950, Dgk (128866025), Dgkepsilon (128866292), 128870963.
- 1-Acylglycerol => 1,2-Diacyl-sn-glycerol. 2,3-Dehydroacyl-CoA + 1-Acylglycerol <=> CoA + 1,2-Diacyl-sn-glycerol (R03756, EC 2.3.1.22). Catalysed by 2-acylglycerol O-acyltransferase 2: 128865108, 128866220, 128866571; DGAT1/2-independent enzyme synthesizing storage lipids: 128857239.
- Glycerol <=> D-Glyceraldehyde. Glycerol + NAD+ <=> D-Glyceraldehyde + NADH + H+ (R01036, EC 1.1.1.21). Catalysed by aldehyde reductase: 128860114, 128861245, 128862032, 128862033, 128866402.
- D-Glyceraldehyde <=> D-Glycerate. D-Glyceraldehyde + NAD+ + H2O <=> D-Glycerate + NADH + H+ (R01752, EC 1.2.1.3). Catalysed by aldehyde dehydrogenase (NAD+): 128855608, Aldh (128868331); aldehyde dehydrogenase family 7 member A1: Aldh7A1 (128862549).
- D-Glycerate => 2-Phospho-D-glycerate. D-Glycerate + ATP <=> 2-Phospho-D-glycerate + ADP (R08572, EC 2.7.1.165). Catalysed by glycerate 2-kinase: 128862761.
- Glycerol <=> D-Glyceraldehyde. Glycerol + NADP+ <=> D-Glyceraldehyde + NADPH + H+ (R01041, EC 1.1.1.2, 1.1.1.21). Catalysed by alcohol dehydrogenase (NADP+): 128854862; aldehyde reductase: 128860114, 128861245, 128862032, 128862033, 128866402.

Modules complete in this genome
- Triacylglycerol biosynthesis (M00089)
